L-arginine degradation via AST pathway in Vreelandella andesensis

Class: Amino-acid degradation. Proteins placed by automatic annotation (unreviewed entries).

Sub-pathway: L-glutamate and succinate from L-arginine
Step 2 of 5: N-succinylarginine dihydrolase (EC 3.5.3.23). Genes: astB (ELY33_13020, A0A433KIJ9)
  N(2)-succinyl-L-arginine + 2 H2O + 2 H(+) = N(2)-succinyl-L-ornithine + 2 NH4(+) + CO2 [RHEA:19533]
Step 4 of 5: succinylglutamate-semialdehyde dehydrogenase (EC 1.2.1.71). Genes: astD (ELY33_13025, A0A3S0YGH1)
  N-succinyl-L-glutamate 5-semialdehyde + NAD(+) + H2O = N-succinyl-L-glutamate + NADH + 2 H(+) [RHEA:10812]
Step 5 of 5: succinylglutamate desuccinylase (EC 3.5.1.96). Genes: astE (ELY33_06615, A0A433KR80)
  N-succinyl-L-glutamate + H2O = L-glutamate + succinate [RHEA:15169]
